# Protein biosynthesis > organelle machinery > mitochondrial ribosome biogenesis > small ribosomal subunit proteome > component uS19m

Organism: Glycine max
Source: MapMan bin assignment (MapMan store resource 533)

Genes assigned to this bin (2):
- LOC100305608 (putative ribosomal protein S19)
- LOC100782150 (ribosomal protein S19, mitochondrial)

Identifier: 17.6.1.3.18
Parent bin: Protein biosynthesis > organelle machinery > mitochondrial ribosome biogenesis > small ribosomal subunit proteome
